Phenylalanine, tyrosine and tryptophan biosynthesis in Ignicoccus hospitalis KIN4/I
Subsystem of KBase model GCF_000017945.1, a genome-scale metabolic model of Ignicoccus hospitalis KIN4/I. It holds 18 reactions and 16 genes.
The model file names no subsystems; reactions are grouped by the subsystem or pathway that their identifiers have in BiGG, VMH, KEGG or MetaCyc, so a group may be only a fragment of its pathway.

- ATP + Shikimate <=> ADP + H+ + 3-phosphoshikimate in the cytosol. ATP:shikimate 3-phosphotransferase (EC 2.7.1.71), encoded by IGNI_RS02795. KEGG R02412.
- Phosphoenolpyruvate + 3-phosphoshikimate <=> Phosphate + 5-O--1-Carboxyvinyl-3-phosphoshikimate in the cytosol. Phosphoenolpyruvate:3-phosphoshikimate 5-O-(1-carboxyvinyl)-transferase (EC 2.5.1.19), encoded by aroA. KEGG R03460.
- 5-O--1-Carboxyvinyl-3-phosphoshikimate => Phosphate + Chorismate in the cytosol. 5-O-(1-Carboxyvinyl)-3-phosphoshikimate phosphate-lyase (chorismate-forming) (EC 4.2.3.5), encoded by aroC. KEGG R01714.
- L-Glutamine + Chorismate => Pyruvate + L-Glutamate + H+ + Anthranilate in the cytosol. Chorismate pyruvate-lyase (amino-accepting) (EC 4.1.3.27), encoded by IGNI_RS04760 and IGNI_RS02415. KEGG R00986.
- Anthranilate + PRPP => PPi + H+ + N-5-phosphoribosyl-anthranilate in the cytosol. N-(5-Phospho-D-ribosyl)anthranilate:pyrophosphate phosphoribosyl-transferase (EC 2.4.2.18), encoded by trpD. KEGG R01073.
- N-5-phosphoribosyl-anthranilate <=> 1-(2-carboxyphenylamino)-1-deoxyribulose 5-phosphate in the cytosol. N-(5-Phospho-beta-D-ribosyl)anthranilate ketol-isomerase (EC 5.3.1.24), encoded by trpF. KEGG R03509.
- H+ + 1-(2-carboxyphenylamino)-1-deoxyribulose 5-phosphate => H2O + CO2 + Indoleglycerol phosphate in the cytosol. 1-(2-Carboxyphenylamino)-1-deoxy-D-ribulose-5-phosphate carboxy-lyase(cyclizing) (EC 4.1.1.48), encoded by IGNI_RS06865. KEGG R03508.
- Indoleglycerol phosphate <=> Glyceraldehyde3-phosphate + indol in the cytosol. (1S,2R)-1-C-(indol-3-yl)glycerol 3-phosphate D-glyceraldehyde-3-phosphate-lyase (EC 4.1.2.8, 4.2.1.20), encoded by IGNI_RS02235 and IGNI_RS05660. KEGG R02340.
- L-Serine + indol => H2O + L-Tryptophan in the cytosol. L-serine hydro-lyase (adding indole; L-tryptophan-forming) (EC 4.2.1.122, 4.2.1.20), encoded by IGNI_RS02235 and IGNI_RS05660. KEGG R00674.
- NH3 + Chorismate => H2O + Pyruvate + H+ + Anthranilate in the cytosol. chorismate pyruvate-lyase (amino-accepting; anthranilate-forming) (EC 4.1.3.27), encoded by IGNI_RS04760 and IGNI_RS02415. KEGG R00985.
- Chorismate => Prephenate in the cytosol. Chorismate pyruvatemutase (EC 5.4.99.5), no gene assigned. KEGG R01715.
- NAD + Prephenate => NADH + CO2 + p-hydroxyphenylpyruvate in the cytosol. Prephenate:NAD+ oxidoreductase(decarboxylating) (EC 1.3.1.12), encoded by IGNI_RS04600. KEGG R01728.
- NADP + Prephenate => NADPH + CO2 + p-hydroxyphenylpyruvate in the cytosol. Prephenate:NADP+ oxidoreductase(decarboxylating) (EC 1.3.1.13), encoded by IGNI_RS04600. KEGG R01730.
- H+ + Prephenate => H2O + CO2 + Phenylpyruvate in the cytosol. prephenate hydro-lyase (decarboxylating; phenylpyruvate-forming) (EC 4.2.1.51, 4.2.1.91), encoded by pheA. KEGG R01373.
- NADP + Shikimate <=> NADPH + H+ + 3-Dehydroshikimate in the cytosol. Shikimate:NADP+ 3-oxidoreductase (EC 1.1.1.25, 1.1.1.282), encoded by aroE. KEGG R02413.
- H2O + Phosphoenolpyruvate + D-Erythrose4-phosphate => Phosphate + DAHP in the cytosol. Phosphoenolpyruvate:D-erythrose-4-phosphate C-(1-carboxyvinyl)transferase (phosphate hydrolysing, 2-carboxy-2-oxoethyl-forming) (EC 2.5.1.54, 4.1.2.15), encoded by aroF. KEGG R01826.
- DAHP => Phosphate + 5-Dehydroquinate in the cytosol. 2-Dehydro-3-deoxy-D-arabino-heptonate 7-phosphate phosphate-lyase (cyclyzing) (EC 4.2.3.4), encoded by IGNI_RS00110. KEGG R03083.
- 5-Dehydroquinate => H2O + 3-Dehydroshikimate in the cytosol. 3-Dehydroquinate hydro-lyase (EC 4.2.1.10), encoded by IGNI_RS01445. KEGG R03084.